Path2Models BMID000000141450: Methane metabolism
Organism: Alteromonas sp. (strain SN2)
30 reactions and 50 genes.
The model assigns no subsystems; reactions are grouped by the KEGG pathway of their KEGG reaction, so a group may be only a fragment of its pathway. Arrows are two-way because the pipeline did not curate directions.

1. D-fructose-1,6-bisphosphate D-glyceraldehyde-3-phosphate-lyase (glycerone-phosphate-forming) (MNXR2184_i), EC 4.1.2.13
   D-fructofuranose 1,6-bisphosphate(4-) <=> D-glyceraldehyde 3-phosphate + glycerone phosphate  (intracellular)
   Genes: AMBT_RS14165 [ambt_14385] or MetaCyc_GHV1_2897_MONOMER

2. ATP:D-fructose-6-phosphate 1-phosphotransferase (MNXR39694_i), EC 2.7.1.11
   H(+) + D-fructofuranose 1,6-bisphosphate(4-) + ADP <=> ATP + beta-D-fructofuranose 6-phosphate(2-)  (intracellular)
   Genes: AMBT_RS07600 [ambt_07825] or AMBT_RS17135 [ambt_17435] or MetaCyc_GHV1_1561_MONOMER

3. D-Fructose-1,6-bisphosphate 1-phosphohydrolase (MNXR39683_i), EC 3.1.3.11
   H2O + D-fructofuranose 1,6-bisphosphate(4-) <=> beta-D-fructofuranose 6-phosphate(2-) + phosphate  (intracellular)
   Genes: AMBT_RS17135 [ambt_17435] or AMBT_RS07600 [ambt_07825] or MetaCyc_GHV1_3499_MONOMER

4. (S)-malate:NAD+ oxidoreductase (MNXR3464_i), EC 1.1.1.299, 1.1.1.37, 1.1.1.38
   H(+) + NADH(2-) + oxaloacetate <=> NAD(+) + (S)-malate  (intracellular)
   Genes: mdh [ambt_00415] or MetaCyc_GHV1_91_MONOMER

5. 3-Phospho-D-glycerate:NAD+ 2-oxidoreductase (MNXR4184_i), EC 1.1.1.95
   H(+) + NADH(2-) + 3-phospho-hydroxypyruvate <=> 3-phospho-D-glycerate + NAD(+)  (intracellular)
   Genes: serA [ambt_02385] or MetaCyc_GHV1_486_MONOMER

6. 2-Phospho-D-glycerate 2,3-phosphomutase (MNXR4195_i), EC 5.4.2.1, 5.4.2.4
   3-phospho-D-glycerate <=> 2-phospho-D-glycerate  (intracellular)
   Genes: gpmA [ambt_16565] or MetaCyc_GHV1_1308_MONOMER or MetaCyc_GHV1_3327_MONOMER

7. 2-phospho-D-glycerate hydro-lyase (phosphoenolpyruvate-forming) (MNXR1898_i), EC 4.2.1.11
   H2O + phosphoenolpyruvate <=> 2-phospho-D-glycerate  (intracellular)
   Genes: eno [ambt_13980] or MetaCyc_GHV1_2819_MONOMER

8. D-Glycerate:NAD+ 2-oxidoreductase (MNXR2769_i), EC 1.1.1.26, 1.1.1.29, 1.1.1.79, 1.1.1.81
   H(+) + NADH(2-) + 3-hydroxypyruvate <=> D-glycerate + NAD(+)  (intracellular)
   Genes: AMBT_RS21390 [ambt_21845]

9. S-(hydroxymethyl)glutathione dehydrogenase (MNXR2062_i), EC 1.-.-.-, 1.1.1.284
   H(+) + NADH(2-) + S-formylglutathionate(1-) <=> S-(hydroxymethyl)glutathione(1-) + NAD(+)  (intracellular)
   Genes: AMBT_RS01930 [ambt_01940]

10. S-(hydroxymethyl)glutathione synthase (MNXR2064_i), EC 4.4.1.22
   formaldehyde + glutathione <=> S-(hydroxymethyl)glutathione(1-)  (intracellular)

11. methanol:NAD+ oxidoreductase (MNXR640_i), EC 1.1.1.244
   H(+) + NADH(2-) + formaldehyde <=> methanol + NAD(+)  (intracellular)
   Genes: AMBT_RS00280 [ambt_00245] or katG [ambt_00425] or katG [ambt_00900] or AMBT_RS05400 [ambt_05475] or AMBT_RS11735 [ambt_11955] or MetaCyc_GHV1_249_MONOMER

12. Methanol:oxygen oxidereductase (MNXR10335_i), EC 1.1.3.13
   hydrogen peroxide + formaldehyde <=> methanol + dioxygen  (intracellular)
   Genes: AMBT_RS00280 [ambt_00245] or katG [ambt_00425] or katG [ambt_00900] or AMBT_RS05400 [ambt_05475] or AMBT_RS11735 [ambt_11955]

13. methanol:ferricytochrome-c oxidoreductase (MNXR14745_i), EC 1.1.2.7
   2 H(+) + 2 ferrocytochrome c + formaldehyde <=> methanol + 2 ferricytochrome c  (intracellular)
   Genes: AMBT_RS00280 [ambt_00245] or katG [ambt_00425] or katG [ambt_00900] or AMBT_RS05400 [ambt_05475] or AMBT_RS11735 [ambt_11955]

14. 3-Phosphoserine:2-oxoglutarate aminotransferase (MNXR32268_i), EC 2.6.1.52
   2-oxoglutarate + O-phospho-L-serine <=> 3-phospho-hydroxypyruvate + L-glutamate  (intracellular)
   Genes: serC [ambt_08525] or MetaCyc_GHV1_1707_MONOMER

15. L-glutamate:coenzyme F420-0 ligase (GDP-forming) (MNXR55556_i), EC 6.3.2.31
   H(+) + F420-0(2-) + GTP + L-glutamate <=> H(+) + coenzyme F420-1(3-) + GDP(2-) + phosphate  (intracellular)
   Genes: cofE [ambt_18410]

16. L-glutamate:coenzyme F420-1 ligase (GDP-forming) (MNXR55557_i), EC 6.3.2.34
   H(+) + coenzyme F420-1(3-) + GTP + L-glutamate <=> H(+) + GDP(2-) + coenzyme gamma-F420-2(4-) + phosphate  (intracellular)
   Genes: cofE [ambt_18410]

17. O-phospho-L-serine phosphohydrolase (MNXR4486_i), EC 3.1.3.2, 3.1.3.26, 3.1.3.3, 3.1.3.8
   H2O + O-phospho-L-serine <=> L-serine + phosphate  (intracellular)
   Genes: serB [ambt_04315] or MetaCyc_GHV1_873_MONOMER

18. L-Serine:glyoxylate aminotransferase (MNXR5465_i), EC 2.6.1.45
   L-serine + glyoxylate <=> glycine + 3-hydroxypyruvate  (intracellular)
   Genes: AMBT_RS07780 [ambt_08000] or glyA [ambt_04345]

19. 5,10-Methylenetetrahydrofolate:glycine hydroxymethyltransferase (MNXR2619_i), EC 2.1.2.1
   (6R)-5,10-methylenetetrahydrofolate + H2O + glycine <=> L-serine + (6S)-5,6,7,8-tetrahydrofolate  (intracellular)
   Genes: glyA [ambt_04345] or gcvT [ambt_02460] or MetaCyc_GHV1_879_MONOMER

20. 5,10-methylenetetrahydromethanopterin:glycine hydroxymethyltransferase (MNXR18595_i), EC 2.1.2.-, 2.1.2.1
   H2O + glycine + 5,10-methylenetetrahydromethanopterin(3-) <=> L-serine + 5,6,7,8-tetrahydromethanopterin(3-)  (intracellular)
   Genes: glyA [ambt_04345]

21. acetyl-CoA:phosphate acetyltransferase (MNXR4502_i), EC 2.3.1.8
   CoA + acetyl phosphate(2-) <=> acetyl-CoA(4-) + phosphate  (intracellular)
   Genes: pta [ambt_11425] or MetaCyc_GHV1_2291_MONOMER

22. Acetate:CoA ligase (AMP-forming) (MNXR453_i), EC 6.2.1.1
   diphosphate(3-) + AMP + acetyl-CoA(4-) <=> CoA + acetate + ATP  (intracellular)
   Genes: acs [ambt_00275] or MetaCyc_GHV1_66_MONOMER

23. ATP:acetate phosphotransferase (MNXR390_i), EC 2.7.2.1, 2.7.2.15
   acetyl phosphate(2-) + ADP <=> acetate + ATP  (intracellular)
   Genes: AMBT_RS11180 [ambt_11430] or MetaCyc_GHV1_2292_MONOMER

24. pyruvate:ferredoxin 2-oxidoreductase (CoA-acetylating) (MNXR56605_i), EC 1.2.7.-, 1.2.7.1
   H(+) + CO(2) + reduced ferredoxin + acetyl-CoA(4-) <=> CoA + oxidized ferredoxin + pyruvate  (intracellular)
   Genes: aceE [ambt_02315] or aceF [ambt_02320] or lpdA [ambt_02325]

25. ATP:pyruvate,water phosphotransferase (MNXR4414_i), EC 2.7.9.2
   H2O + pyruvate + ATP <=> 2 H(+) + AMP + phosphoenolpyruvate + phosphate  (intracellular)
   Genes: ppsA [ambt_09865] or pyk [ambt_05805] or MetaCyc_GHV1_1974_MONOMER

26. phosphate:oxaloacetate carboxy-lyase (adding phosphate;phosphoenolpyruvate-forming) (MNXR4381_i), EC 4.1.1.31
   H(+) + oxaloacetate + phosphate <=> CO(2) + H2O + phosphoenolpyruvate  (intracellular)
   Genes: ppc [ambt_00430] or AMBT_RS20910 [ambt_21360]

27. S-Formylglutathione hydrolase (MNXR4826_i), EC 3.1.2.12
   H2O + S-formylglutathionate(1-) <=> H(+) + formate + glutathione  (intracellular)
   Genes: fghA [ambt_00680]

28. (2S)-lactyl-2-diphospho-5'-guanosine:7,8-didemethyl-8-hydroxy-5-deazariboflavin lactylphosphotransferase (MNXR3262_i), EC 2.7.8.28
   H(+) + GMP(3-) + F420-0(2-) <=> 7,8-didemethyl-8-hydroxy-5-deazariboflavin + L-lactyl-2-diphospho-5'-guanosine  (intracellular)
   Genes: cofD [ambt_18400] or MetaCyc_GHV1_3683_MONOMER

29. 4-hydroxyphenylpyruvate:5-amino-6-(D-ribitylamino)uracil 4-hydroxybenzyltransferase (MNXR9048_i), EC 2.5.1.77
   3 H(+) + NH4(+) + 7,8-didemethyl-8-hydroxy-5-deazariboflavin + oxalate(2-) + 2 5'-deoxyadenosine + 2 L-methionine zwitterion <=> H(+) + 3-(4-hydroxyphenyl)pyruvate + 2 S-adenosyl-L-methionine + H2O + 5-amino-6-(D-ribitylamino)uracil  (intracellular)
   Genes: MetaCyc_GHV1_3681_MONOMER

30. GTP:2-phospho-L-lactate guanylyltransferase (MNXR3325_i), EC 2.7.7.68
   H(+) + (2S)-2-phospholactate + GTP <=> diphosphate(3-) + L-lactyl-2-diphospho-5'-guanosine  (intracellular)
   Genes: cofC [ambt_18405]